Organism: Priestia veravalensis. Proteins placed by automatic annotation (unreviewed entries).

Sub-pathway: cob(II)yrinate a,c-diamide from sirohydrochlorin (anaerobic route)
Step 10 of 10: cobyrinate a,c-diamide synthase (glutamine-hydrolyzing) (EC 6.3.5.11). Genes: cbiA (AS180_02180, A0A0V8JQQ9)
  cob(II)yrinate + 2 L-glutamine + 2 ATP + 2 H2O = cob(II)yrinate a,c diamide + 2 L-glutamate + 2 ADP + 2 phosphate + 2 H(+) [RHEA:26289]

Sub-pathway: adenosylcobalamin from cob(II)yrinate a,c-diamide
Step 2 of 7: corrinoid adenosyltransferase (EC 2.5.1.17). Genes: AS180_17015 (A0A0V8JI56)
  2 cob(II)yrinate a,c diamide + reduced [electron-transfer flavoprotein] + 2 ATP = 2 adenosylcob(III)yrinate a,c-diamide + 2 triphosphate + oxidized [electron-transfer flavoprotein] + 3 H(+) [RHEA:11528]
  2 cob(II)alamin + reduced [electron-transfer flavoprotein] + 2 ATP = 2 adenosylcob(III)alamin + 2 triphosphate + oxidized [electron-transfer flavoprotein] + 3 H(+) [RHEA:28671]
Step 5 of 7: adenosylcobinamide-phosphate guanylyltransferase (EC 2.7.7.62); adenosylcobinamide kinase (EC 2.7.1.156). Genes: AS180_17035 (A0A0V8JIC8)
  adenosylcob(III)inamide phosphate + GTP + H(+) = adenosylcob(III)inamide-GDP + diphosphate [RHEA:22712]
  adenosylcob(III)inamide + GTP = adenosylcob(III)inamide phosphate + GDP + H(+) [RHEA:15765]
  adenosylcob(III)inamide + ATP = adenosylcob(III)inamide phosphate + ADP + H(+) [RHEA:15769]
Step 7 of 7: adenosylcobinamide-GDP ribazoletransferase (EC 2.7.8.26). Genes: cobS (AS180_17030, A0A0V8JIF0)
  alpha-ribazole 5'-phosphate + adenosylcob(III)inamide-GDP = adenosylcob(III)alamin 5'-phosphate + GMP + H(+) [RHEA:23560]
  alpha-ribazole + adenosylcob(III)inamide-GDP = adenosylcob(III)alamin + GMP + H(+) [RHEA:16049]

Not placed at a step:
Member: threonine-phosphate decarboxylase (EC 4.1.1.81). Genes: AS180_17040 (A0A0V8JID0)
  O-phospho-L-threonine + H(+) = (R)-1-aminopropan-2-yl phosphate + CO2 [RHEA:11492]
Other members. Genes: cobD (AS180_17045, A0A0V8JI66), AS180_17020 (A0A0V8JI73), cobQ (AS180_02930, A0A0V8JQD0)

Pathway: adenosylcobalamin biosynthesis (cofactor biosynthesis) in Priestia veravalensis.
